Osmoregulated periplasmic glucan (OPG) biosynthesis in Roseospira marina

Class: Glycan metabolism. Proteins placed by automatic annotation (unreviewed entries).

Other members. Genes: F1188_09195 (A0A5M6IC55), F1188_07730 (A0A5M6IDL6)
